Polypeptide chain elongation in Sphingobium vermicomposti

Class: Protein biosynthesis. Proteins placed by automatic annotation (unreviewed entries).

Other members. Genes: efp (FHS54_002044, A0A846MG58)
